A KEGG organism pathway
Organism: Sulfuritalea hydrogenivorans (Prokaryotes > Bacteria > Betaproteobacteria > Sulfuritalea)
Projected from a reference pathway through KEGG orthologs, so not all of it need apply to this organism.

[Reactions]
* Chloroacetaldehyde => Chloroacetic acid. Chloroacetaldehyde + NAD+ + H2O <=> Chloroacetic acid + NADH + H+ (R05286, EC 1.2.1.3). Catalysed by aldehyde dehydrogenase (NAD+): SUTH_01175.
* Chloroacetic acid => Glycolate. Chloroacetic acid + H2O <=> Glycolate + Hydrochloric acid (R05287, EC 3.8.1.3). Catalysed by haloacetate dehalogenase: SUTH_02066.
* trans-3-Chloro-2-propene-1-ol => trans-3-Chloroallyl aldehyde. trans-3-Chloro-2-propene-1-ol + NAD+ <=> trans-3-Chloroallyl aldehyde + NADH + H+ (R05233, EC 1.1.1.1). Catalysed by alcohol dehydrogenase, propanol-preferring: SUTH_02984.
* trans-3-Chloroallyl aldehyde => trans-3-Chloroacrylic acid. trans-3-Chloroallyl aldehyde + H2O <=> trans-3-Chloroacrylic acid + 2 H+ (R05237, EC 1.2.1.3). Catalysed by aldehyde dehydrogenase (NAD+): SUTH_01175.
* cis-3-Chloro-2-propene-1-ol => cis-3-Chloroallyl aldehyde. cis-3-Chloro-2-propene-1-ol + NAD+ <=> cis-3-Chloroallyl aldehyde + NADH + H+ (R05234, EC 1.1.1.1). Catalysed by alcohol dehydrogenase, propanol-preferring: SUTH_02984.
* cis-3-Chloroallyl aldehyde => cis-3-Chloroacrylic acid. cis-3-Chloroallyl aldehyde + H2O <=> cis-3-Chloroacrylic acid + 2 H+ (R05238, EC 1.2.1.3). Catalysed by aldehyde dehydrogenase (NAD+): SUTH_01175.

Name of this pathway: Chloroalkane and chloroalkene degradation - Sulfuritalea hydrogenivorans
KEGG pathway shd00625
Class: Metabolism > Xenobiotics biodegradation and metabolism
